Pathway: Ubiquinone and other terpenoid-quinone biosynthesis - Kangiella aquimarina
KEGG pathway kam00130
Organism: Kangiella aquimarina (Prokaryotes > Bacteria > other Gammaproteobacteria > Kangiella)
Derived from the reference map by orthology, which does not show that the pathway is active here.
Only part of this genome's gene assignments is listed here.
Class: Metabolism > Metabolism of cofactors and vitamins

Ubiquinone biosynthesis, prokaryotes, chorismate (+ polyprenyl-PP) => ubiquinol (module M00117, complete in this genome):
(1) Chorismate <=> 4-Hydroxybenzoate. 4-Hydroxybenzoate + Pyruvate <=> Chorismate (R01302, EC 4.1.3.40). Catalysed by chorismate lyase: SR900_01370.
(2) 4-Hydroxybenzoate + all-trans-Polyprenyl diphosphate => 4-Hydroxy-3-polyprenylbenzoate. all-trans-Polyprenyl diphosphate + 4-Hydroxybenzoate <=> 4-Hydroxy-3-polyprenylbenzoate + Diphosphate (R05000, EC 2.5.1.39). Catalysed by 4-hydroxybenzoate polyprenyltransferase: ubiA (SR900_01365).
(3) 4-Hydroxy-3-polyprenylbenzoate => 2-Polyprenylphenol. 2-Polyprenylphenol + CO2 <=> 4-Hydroxy-3-polyprenylbenzoate (R04985, EC 4.1.1.98). Catalysed by 4-hydroxy-3-polyprenylbenzoate decarboxylase: ubiD (SR900_02055); flavin prenyltransferase: SR900_11610.
(4) 2-Polyprenylphenol => 2-Polyprenyl-6-hydroxyphenol. 2-Polyprenylphenol + NADPH + H+ + Oxygen <=> 2-Polyprenyl-6-hydroxyphenol + NADP+ + H2O (R08768, EC 1.14.13.240). Catalysed by 2-polyprenylphenol 6-hydroxylase: SR900_02635.
(5) 2-Polyprenyl-6-hydroxyphenol => 2-Polyprenyl-6-methoxyphenol. 2-Polyprenyl-6-hydroxyphenol + S-Adenosyl-L-methionine <=> 2-Polyprenyl-6-methoxyphenol + S-Adenosyl-L-homocysteine (R08769, EC 2.1.1.222). Catalysed by 2-polyprenyl-6-hydroxyphenyl methylase / 3-demethylubiquinone-9 3-methyltransferase: ubiG (SR900_10220).
(6) 2-Polyprenyl-6-methoxyphenol => 2-Methoxy-6-all-trans-polyprenyl-1,4-benzoquinol. 2-Polyprenyl-6-methoxyphenol + Oxygen <=> 2-Methoxy-6-all-trans-polyprenyl-1,4-benzoquinol + H2O (R12658, EC 1.14.13.-). Catalysed by 2-octaprenyl-6-methoxyphenol hydroxylase: ubiH (SR900_02620).
(7) 2-Methoxy-6-all-trans-polyprenyl-1,4-benzoquinol => 5-Methoxy-2-methyl-3-(all-trans-polyprenyl)benzene-1,4-diol. S-Adenosyl-L-methionine + 2-Methoxy-6-all-trans-polyprenyl-1,4-benzoquinol <=> S-Adenosyl-L-homocysteine + 5-Methoxy-2-methyl-3-(all-trans-polyprenyl)benzene-1,4-diol (R09737, EC 2.1.1.201). Catalysed by demethylmenaquinone methyltransferase / 2-methoxy-6-polyprenyl-1,4-benzoquinol methylase: ubiE (SR900_03655).
(8) 5-Methoxy-2-methyl-3-(all-trans-polyprenyl)benzene-1,4-diol => 3-Demethylubiquinol. 5-Methoxy-2-methyl-3-(all-trans-polyprenyl)benzene-1,4-diol + Reduced acceptor + Oxygen <=> 3-Demethylubiquinol + Acceptor + H2O (R12067, EC 1.14.99.60). Catalysed by 3-demethoxyubiquinol 3-hydroxylase: coq7 (SR900_00865).
(9) 3-Demethylubiquinol => Ubiquinol. S-Adenosyl-L-methionine + 3-Demethylubiquinol <=> S-Adenosyl-L-homocysteine + Ubiquinol (R12657, EC 2.1.1.64). Catalysed by 2-polyprenyl-6-hydroxyphenyl methylase / 3-demethylubiquinone-9 3-methyltransferase: ubiG.

Ubiquinone biosynthesis, O2-independent, prokaryotes, chorismate (+ polyprenyl-PP) => ubiquinol (module M00989, partly present):
(1) Chorismate <=> 4-Hydroxybenzoate. Reaction R01302 (SR900_01370), as in step 1 of module M00117.
(2) 4-Hydroxybenzoate + all-trans-Polyprenyl diphosphate => 4-Hydroxy-3-polyprenylbenzoate. Reaction R05000 (ubiA), as in step 2 of module M00117.
(3) 4-Hydroxy-3-polyprenylbenzoate => 2-Polyprenylphenol. Reaction R04985 (ubiD, SR900_11610), as in step 3 of module M00117.
(4) 2-Polyprenylphenol => 2-Polyprenyl-6-hydroxyphenol. 2-Polyprenylphenol + Prephenate + Acceptor <=> 2-Polyprenyl-6-hydroxyphenol + Phenylpyruvate + CO2 + Reduced acceptor (R13439, EC 1.97.1.15). Catalysed by 2-(all-trans-polyprenyl)phenol 6-hydroxylase (prephenate) UbiU: SR900_09935; 2-(all-trans-polyprenyl)phenol 6-hydroxylase (prephenate) UbiV: SR900_09940.
(5) 2-Polyprenyl-6-hydroxyphenol => 2-Polyprenyl-6-methoxyphenol. Reaction R08769 (ubiG), as in step 5 of module M00117.
(6) 2-Polyprenyl-6-methoxyphenol => 2-Methoxy-6-all-trans-polyprenyl-1,4-benzoquinol. 2-Polyprenyl-6-methoxyphenol + Prephenate + Acceptor <=> 2-Methoxy-6-all-trans-polyprenyl-1,4-benzoquinol + Phenylpyruvate + CO2 + Reduced acceptor (R13440, EC 1.97.1.15). Catalysed by 2-(all-trans-polyprenyl)phenol 6-hydroxylase (prephenate) UbiU: SR900_09935; 2-(all-trans-polyprenyl)phenol 6-hydroxylase (prephenate) UbiV: SR900_09940.
(7) 2-Methoxy-6-all-trans-polyprenyl-1,4-benzoquinol => 5-Methoxy-2-methyl-3-(all-trans-polyprenyl)benzene-1,4-diol. Reaction R09737 (ubiE), as in step 7 of module M00117.
(8) 5-Methoxy-2-methyl-3-(all-trans-polyprenyl)benzene-1,4-diol => 3-Demethylubiquinol. 5-Methoxy-2-methyl-3-(all-trans-polyprenyl)benzene-1,4-diol + Prephenate + Acceptor <=> 3-Demethylubiquinol + Phenylpyruvate + CO2 + Reduced acceptor (R13441, EC 1.97.1.15). Catalysed by 2-(all-trans-polyprenyl)phenol 6-hydroxylase (prephenate) UbiU: SR900_09935; 2-(all-trans-polyprenyl)phenol 6-hydroxylase (prephenate) UbiV: SR900_09940.
(9) 3-Demethylubiquinol => Ubiquinol. Reaction R12657 (ubiG), as in step 9 of module M00117.

Further reactions:
  1,4-Dihydroxy-2-naphthoate + all-trans-Polyprenyl diphosphate => Demethylmenaquinol. all-trans-Polyprenyl diphosphate + 1,4-Dihydroxy-2-naphthoate <=> Demethylmenaquinol + Diphosphate + CO2 (R10757, EC 2.5.1.74). Catalysed by 1,4-dihydroxy-2-naphthoate polyprenyltransferase: SR900_05875.
  Demethylmenaquinol => Menaquinol. Demethylmenaquinol + S-Adenosyl-L-methionine <=> Menaquinol + S-Adenosyl-L-homocysteine (R09736, EC 2.1.1.163). Catalysed by demethylmenaquinone methyltransferase / 2-methoxy-6-polyprenyl-1,4-benzoquinol methylase: ubiE.
  Phylloquinone => Phylloquinol. Phylloquinone + NADH + H+ <=> Phylloquinol + NAD+ (R03816, EC 1.6.5.2). Catalysed by NAD(P)H dehydrogenase (quinone): SR900_06060, wrbA (SR900_09630).
  Links 2-Polyprenyl-3-methyl-6-methoxy-1,4-benzoquinone and 2-Polyprenyl-3-methyl-5-hydroxy-6-methoxy-1,4-benzoquinone. 2-Polyprenyl-3-methyl-6-methoxy-1,4-benzoquinone + Reduced acceptor + Oxygen <=> 2-Polyprenyl-3-methyl-5-hydroxy-6-methoxy-1,4-benzoquinone + Acceptor + H2O (R08775, EC 1.14.13.-). Catalysed by 3-demethoxyubiquinol 3-hydroxylase: coq7.
  Menaquinone => Menaquinol. Menaquinone + H+ + NADH <=> Menaquinol + NAD+ (R02964, EC 1.6.5.2). Catalysed by NAD(P)H dehydrogenase (quinone): SR900_06060, wrbA.
  3-(4-Hydroxyphenyl)pyruvate => Homogentisate. 3-(4-Hydroxyphenyl)pyruvate + Oxygen <=> Homogentisate + CO2 (R02521, EC 1.13.11.27). Catalysed by 4-hydroxyphenylpyruvate dioxygenase: hppD (SR900_07115), hppD (SR900_08445).
  2-Polyprenyl-6-methoxyphenol + Oxygen <=> 2-Polyprenyl-6-methoxy-1,4-benzoquinone + H2O (R08773, EC 1.14.13.-). Catalysed by 2-octaprenyl-6-methoxyphenol hydroxylase: ubiH.
  2-Polyprenyl-6-methoxy-1,4-benzoquinone + S-Adenosyl-L-methionine <=> 2-Polyprenyl-3-methyl-6-methoxy-1,4-benzoquinone + S-Adenosyl-L-homocysteine (R08774). Catalysed by demethylmenaquinone methyltransferase / 2-methoxy-6-polyprenyl-1,4-benzoquinol methylase: ubiE.

Modules complete in this genome:
  Ubiquinone biosynthesis, prokaryotes, chorismate (+ polyprenyl-PP) => ubiquinol (M00117)
